A KEGG organism pathway
Organism: Desulfonema limicola (Prokaryotes > Bacteria > Thermodesulfobacteriota > Desulfonema)
Genes are placed on KEGG's reference pathway by orthology. The organism may not use every step.

[Reactions]
  1D-myo-Inositol 1,3,4-trisphosphate => D-myo-Inositol 3,4-bisphosphate. 1D-myo-Inositol 1,3,4-trisphosphate + H2O <=> D-myo-Inositol 3,4-bisphosphate + Orthophosphate (R03427, EC 3.1.3.57). Catalysed by 3'(2'), 5'-bisphosphate nucleotidase / inositol polyphosphate 1-phosphatase: dnl_29360.
  1D-myo-Inositol 3-phosphate => myo-Inositol. 1D-myo-Inositol 3-phosphate + H2O <=> myo-Inositol + Orthophosphate (R01187, EC 3.1.3.25). Catalysed by myo-inositol-1(or 4)-monophosphatase: suhB (dnl_26540).
  Inositol 1-phosphate => myo-Inositol. Inositol 1-phosphate + H2O <=> myo-Inositol + Orthophosphate (R01185, EC 3.1.3.25). Catalysed by myo-inositol-1(or 4)-monophosphatase: suhB.
  Glycerone phosphate => D-Glyceraldehyde 3-phosphate. D-Glyceraldehyde 3-phosphate <=> Glycerone phosphate (R01015, EC 5.3.1.1). Catalysed by triosephosphate isomerase (TIM): tpiA1 (dnl_08520).
  1D-myo-Inositol 1,4-bisphosphate => myo-Inositol 4-phosphate. 1D-myo-Inositol 1,4-bisphosphate + H2O <=> myo-Inositol 4-phosphate + Orthophosphate (R03393, EC 3.1.3.57). Catalysed by 3'(2'), 5'-bisphosphate nucleotidase / inositol polyphosphate 1-phosphatase: dnl_29360.
  myo-Inositol 4-phosphate => myo-Inositol. myo-Inositol 4-phosphate + H2O <=> myo-Inositol + Orthophosphate (R01186, EC 3.1.3.25). Catalysed by myo-inositol-1(or 4)-monophosphatase: suhB.

This pathway is Inositol phosphate metabolism - Desulfonema limicola.
KEGG pathway dli00562
Class: Metabolism > Carbohydrate metabolism
